Thiamine diphosphate biosynthesis in Pycnonotus jocosus

Class: Cofactor biosynthesis. Proteins placed by automatic annotation (unreviewed entries).

Sub-pathway: thiamine diphosphate from thiamine
Step 1 of 1. Genes: Tpk1 (PYCJOC_R08557, A0A7L2PBR0)
  thiamine + UTP = thiamine diphosphate + UMP + H(+) [RHEA:79423]
